# Glyoxylate and dicarboxylate metabolism - Bacillus shivajii
KEGG pathway bshi00630
Organism: Bacillus shivajii (Prokaryotes > Bacteria > Bacilli > Bacillus)
Derived from the reference map by orthology, which does not show that the pathway is active here.
Only part of this genome's gene assignments is listed here.
Class: Metabolism > Carbohydrate metabolism

[Glyoxylate cycle (module M00012, complete in this genome)]
Step 1: Acetyl-CoA + Oxaloacetate <=> Citrate. Citrate + CoA <=> Acetyl-CoA + H2O + Oxaloacetate (R00351, EC 2.3.3.5). Catalysed by 2-methylcitrate synthase: citZ (LGQ02_15590).
Step 2: Citrate <=> cis-Aconitate. Citrate <=> cis-Aconitate + H2O (R01325, EC 4.2.1.3). Catalysed by aconitate hydratase A / 2-methylisocitrate dehydratase: acnA (LGQ02_12025).
Step 3: cis-Aconitate <=> Isocitrate. Isocitrate <=> cis-Aconitate + H2O (R01900, EC 4.2.1.3). Catalysed by aconitate hydratase A / 2-methylisocitrate dehydratase: acnA.
Step 4: Isocitrate => Glyoxylate. Isocitrate <=> Succinate + Glyoxylate (R00479, EC 4.1.3.1). Catalysed by isocitrate/methylisocitrate lyase: aceA (LGQ02_20650).
Step 5: Acetyl-CoA + Glyoxylate <=> (S)-Malate. (S)-Malate + CoA <=> Acetyl-CoA + H2O + Glyoxylate (R00472, EC 2.3.3.9). Catalysed by malate synthase: LGQ02_20660.
Step 6: (S)-Malate <=> Oxaloacetate. (S)-Malate + NAD+ <=> Oxaloacetate + NADH + H+ (R00342, EC 1.1.1.37). Catalysed by malate dehydrogenase: mdh (LGQ02_15580).

[Propanoyl-CoA metabolism, propanoyl-CoA => succinyl-CoA (module M00741, partly present)]
Step 1: Propanoyl-CoA => (S)-Methylmalonyl-CoA. ATP + Propanoyl-CoA + HCO3- <=> ADP + Orthophosphate + (S)-Methylmalonyl-CoA (R01859, EC 6.4.1.3). Catalysed by propionyl-CoA carboxylase beta subunit: LGQ02_07770.
Step 2: (S)-Methylmalonyl-CoA => (R)-Methylmalonyl-CoA. (R)-Methylmalonyl-CoA <=> (S)-Methylmalonyl-CoA (R02765, EC 5.1.99.1). Catalysed by methylmalonyl-CoA/ethylmalonyl-CoA epimerase: LGQ02_09415.
Step 3: (R)-Methylmalonyl-CoA <=> Succinyl-CoA (R00833, EC 5.4.99.2). Catalysed by methylmalonyl-CoA mutase, N-terminal domain: LGQ02_07760; methylmalonyl-CoA mutase, C-terminal domain: mce (LGQ02_07765).

[Further reactions]
* Acetyl-CoA => Acetoacetyl-CoA. 2 Acetyl-CoA <=> CoA + Acetoacetyl-CoA (R00238, EC 2.3.1.9). Catalysed by acetyl-CoA C-acetyltransferase: LGQ02_20145.
* (2S)-Ethylmalonyl-CoA <=> (2R)-Ethylmalonyl-CoA (R09979, EC 5.1.99.1). Catalysed by methylmalonyl-CoA/ethylmalonyl-CoA epimerase: LGQ02_09415.
* Glycolate + Oxygen <=> Glyoxylate + Hydrogen peroxide (R00475, EC 1.1.3.15). Catalysed by glycolate dehydrogenase FAD-linked subunit: glcD (LGQ02_06665); glycolate dehydrogenase iron-sulfur subunit: LGQ02_06670.
* Glycine => L-Serine. 5,10-Methylenetetrahydrofolate + Glycine + H2O <=> Tetrahydrofolate + L-Serine (R00945, EC 2.1.2.1). Catalysed by glycine hydroxymethyltransferase: LGQ02_19985.
* Hydroxypyruvate => D-Glycerate. D-Glycerate + NAD+ <=> Hydroxypyruvate + NADH + H+ (R01388, EC 1.1.1.26). Catalysed by glyoxylate reductase: LGQ02_17245.
* Glycine => Ammonia. Glycine + Tetrahydrofolate + NAD+ <=> 5,10-Methylenetetrahydrofolate + Ammonia + CO2 + NADH + H+ (R01221, EC 1.4.1.27). Catalysed by glycine cleavage system P protein (glycine dehydrogenase) subunit 1: gcvPA (LGQ02_07460); glycine cleavage system P protein (glycine dehydrogenase) subunit 2: gcvPB (LGQ02_07465); dihydrolipoyl dehydrogenase: lpdA (LGQ02_06835), lpdA (LGQ02_07705), lpdA (LGQ02_13585); glycine cleavage system T protein (aminomethyltransferase): gcvT (LGQ02_07455); glycine cleavage system H protein: gcvH (LGQ02_17425).
* Formate <=> CO2. Formate + NAD+ <=> H+ + CO2 + NADH (R00519, EC 1.17.1.9). Catalysed by formate dehydrogenase major subunit: fdnG (LGQ02_16325); formate dehydrogenase iron-sulfur subunit: LGQ02_16320; formate dehydrogenase subunit gamma: LGQ02_16315.
* Glycolate => Glyoxylate. Glycolate + Acceptor <=> Glyoxylate + Reduced acceptor (R00476, EC 1.1.99.14). Catalysed by glycolate dehydrogenase FAD-linked subunit: glcD; glycolate dehydrogenase iron-sulfur subunit: LGQ02_06670.
* Glycolate <=> Glyoxylate. Glycolate + NAD+ <=> Glyoxylate + NADH + H+ (R00717, EC 1.1.1.26). Catalysed by glyoxylate reductase: LGQ02_17245.
* L-Glutamate => L-Glutamine. ATP + L-Glutamate + Ammonia <=> ADP + Orthophosphate + L-Glutamine (R00253, EC 6.3.1.2). Catalysed by glutamine synthetase: glnA (LGQ02_12245).
* D-Glycerate => 2-Phospho-D-glycerate. D-Glycerate + ATP <=> 2-Phospho-D-glycerate + ADP (R08572, EC 2.7.1.165). Catalysed by glycerate 2-kinase: LGQ02_18940.
* Acetate => Acetyl-CoA. ATP + Acetate + CoA <=> AMP + Diphosphate + Acetyl-CoA (R00235, EC 6.2.1.1). Catalysed by acetyl-CoA synthetase: acsA (LGQ02_09170), acsA (LGQ02_16260), acsA (LGQ02_16785).
* 4-Hydroxy-2-oxoglutarate <=> Pyruvate + Glyoxylate (R00470, EC 4.1.3.42). Catalysed by 2-dehydro-3-deoxyphosphogluconate aldolase / (4S)-4-hydroxy-2-oxoglutarate aldolase: LGQ02_03520, LGQ02_19245.
* N-Formylderivatives => Formate. L-Formylkynurenine + H2O <=> Formate + L-Kynurenine (R01959, EC 3.5.1.9). Catalysed by arylformamidase: LGQ02_06100, kynB (LGQ02_08855).

[Modules complete in this genome]
* Glyoxylate cycle (M00012)
* Glycine cleavage system (M00621)
